Galactose metabolism in Trabulsiella guamensis ATCC 49490
Subsystem of AGORA2 Trabulsiella guamensis ATCC 49490, a genome-scale metabolic model of Trabulsiella guamensis ATCC 49490, version 2.01. It holds 11 reactions and 15 genes.

1. galactose-6-phosphate isomerase (GAL6PI), EC 5.3.1.26
   6-Phospho-D-galactose ⇌ D-Tagatose 6-phosphate  (cytosol)
   Genes: g.244739.CDS.1758
   MetaNetX MNXR55526

2. galactonate dehydratase (GALCTND), EC 4.2.1.6
   D-Galactonate → 2-Dehydro-3-deoxy-D-galactonate + Water  (cytosol)
   Genes: g.244739.CDS.3197 or g.244739.CDS.3197
   MetaNetX MNXR2500

3. 2-dehydro-3-deoxygalactonokinase (DDGALK), EC 2.7.1.58
   2-Dehydro-3-deoxy-D-galactonate + ATP → 2-Dehydro-3-deoxy-D-galactonate 6-phosphate + ADP + proton  (cytosol)
   Genes: g.244739.CDS.3206 or g.244739.CDS.3492
   MetaNetX MNXR33792

4. 2-dehydro-3-deoxy-6-phosphogalactonate aldolase (DDPGALA), EC 4.1.2.21
   2-Dehydro-3-deoxy-D-galactonate 6-phosphate ⇌ Glyceraldehyde 3-phosphate + Pyruvate  (cytosol)
   Genes: (g.244739.CDS.3685 or g.244739.CDS.3348) or g.244739.CDS.4569
   MetaNetX MNXR55208

5. Tagatose-bisphosphate aldolase (TGBPA), EC 4.1.2.40
   D-Tagatose 1,6-biphosphate ⇌ Dihydroxyacetone phosphate + Glyceraldehyde 3-phosphate  (cytosol)
   Genes: g.244739.CDS.3473 or g.244739.CDS.1309
   MetaNetX MNXR51075

6. b-galactosidase (LACZ), EC 3.2.1.23
   Water + Lactose → D-Galactose + D-glucose  (cytosol)
   Genes: g.244739.CDS.1449 or g.244739.CDS.1449
   MetaNetX MNXR93705

7. Galactokinase (GALK), EC 2.7.1.6
   ATP + D-Galactose → ADP + D-galactopyranose 1-phosphate + proton  (cytosol)
   Genes: g.244739.CDS.2949
   MetaNetX MNXR32659

8. Galactose-1-Phosphate Uridylyltransferase (GALT), EC 2.7.7.10, 2.7.7.64
   D-galactopyranose 1-phosphate + proton + UTP ⇌ Diphosphate + UDP-D-galactose(2-)  (cytosol)
   Genes: g.244739.CDS.2962
   Rhea 14212; KEGG R00502; MetaNetX MNXR100014

9. UDPglucose 4-Epimerase (UDPG4E), EC 5.1.3.2
   UDPglucose ⇌ UDP-D-galactose(2-)  (cytosol)
   Genes: g.244739.CDS.3933
   KEGG R00291; MetaNetX MNXR105057

10. UDPglucose-Hexose-1-Phosphate Uridylyltransferase (UGLT), EC 2.7.7.12
   D-galactopyranose 1-phosphate + UDPglucose ⇌ D-Glucose 1-phosphate + UDP-D-galactose(2-)  (cytosol)
   KEGG R00955; MetaNetX MNXR105090

11. UTP-Glucose-1-Phosphate Uridylyltransferase (GALU), EC 2.7.7.9
   D-Glucose 1-phosphate + proton + UTP ⇌ Diphosphate + UDPglucose  (cytosol)
   Genes: g.244739.CDS.131 or g.244739.CDS.4284
   MetaNetX MNXR69105